# ALLC
Organism: Homo sapiens
Evidence: text mining, prediction, high-throughput screens or automatic expansion of pathway diagrams; not curated as such by hand
Identifier: Q8N6M5
Protein name: Probable inactive allantoicase

Text-mined or predicted regulation:
- Transcription factors without a cited paper, each regulates transcription of ALLC: CEBPA, CTCF, EGR1, ESR1, ETS1, FOXA1, HNF4A, MITF, STAT1, TFAP2C [PAZAR, DoRothEA confidence D]; ETV4 [ReMap, DoRothEA confidence D]; GATA3 [HOCOMOCO, JASPAR, PAZAR, DoRothEA confidence C]

Intercellular roles and location: intracellular